# augustus_masked-scaffold01309-abinit-gene-0.2 targets (part 4 of 5)

Organism: Castanea mollissima
Source: PlantRegMap

Genes with the motif in their promoter, continued:
maker-scaffold00653-snap-gene-0.49, maker-scaffold02055-snap-gene-0.23, maker-scaffold18217-augustus-gene-0.4, maker-scaffold01980-augustus-gene-0.30, maker-scaffold07571-snap-gene-0.11, g36486, maker-scaffold02336-snap-gene-0.32, g74582, maker-scaffold03787-augustus-gene-0.23, augustus_masked-scaffold08938-abinit-gene-0.0, g23070, maker-scaffold06412-augustus-gene-0.14, maker-scaffold07358-augustus-gene-0.16, g10517, maker-scaffold11347-augustus-gene-0.10, g15132, g18931, g33972, g11186, augustus_masked-scaffold30351-abinit-gene-0.0, g58597, g57539, g15420, maker-scaffold03218-augustus-gene-0.21, g38002,
augustus_masked-scaffold04298-abinit-gene-0.3, g63212, maker-scaffold02033-snap-gene-0.31, g18058, g77979, g52223, g19013, augustus_masked-scaffold31283-abinit-gene-0.0, g35353, maker-scaffold00406-snap-gene-0.53, g38198, g42474, g74260, g6763, g39896, maker-scaffold02615-snap-gene-0.29, g5518, g75273, augustus_masked-scaffold00891-abinit-gene-0.9, g20392, g22740, g37700, maker-scaffold06380-snap-gene-0.9, g15979, augustus_masked-scaffold01855-abinit-gene-0.11,
maker-scaffold01172-snap-gene-0.42, g8208, g50498, maker-scaffold00059-augustus-gene-1.44, g30058, snap_masked-scaffold41034-abinit-gene-0.3, augustus_masked-scaffold12848-abinit-gene-0.1, g80073, g25928, maker-scaffold00582-augustus-gene-0.66, g37309, g34070, augustus_masked-scaffold00871-abinit-gene-0.11, g79555, augustus_masked-scaffold03247-abinit-gene-0.6, g46072, augustus_masked-scaffold09498-abinit-gene-0.2, snap_masked-scaffold09599-abinit-gene-0.14, maker-scaffold00257-snap-gene-0.45, maker-scaffold00779-augustus-gene-0.29, g79095, maker-scaffold00067-augustus-gene-1.37, maker-scaffold06069-snap-gene-0.16, g71821, snap_masked-scaffold04903-abinit-gene-0.8,
g36725, g8311, g12192, g69261, g38665, maker-scaffold09114-augustus-gene-0.4, g51454, augustus_masked-scaffold03258-abinit-gene-0.4, maker-scaffold07851-snap-gene-0.9, g53638, g62292, augustus_masked-scaffold19589-abinit-gene-0.0, g10193, g66847, g63402, g5784, g62651, g60241, g77741, maker-scaffold05416-snap-gene-0.19, g37908, g75049, maker-scaffold17403-snap-gene-0.6, g37584, g34372,
maker-scaffold00256-augustus-gene-0.32, g54829, snap_masked-scaffold00258-abinit-gene-0.39, g5003, g69555, g71276, g74254, g55973, augustus_masked-scaffold01903-abinit-gene-0.2, g62414, maker-scaffold05224-augustus-gene-0.17, g16932, g9142, maker-scaffold15525-augustus-gene-0.5, g58652, g45368, g20167, g1591, g30157, maker-scaffold01014-snap-gene-0.42, g44912, g29866, snap_masked-scaffold10168-abinit-gene-0.9, snap_masked-scaffold06442-abinit-gene-0.3, maker-scaffold14287-snap-gene-0.7,
g73638, maker-scaffold00935-snap-gene-0.30, g56111, g26645, maker-scaffold31526-augustus-gene-0.2, augustus_masked-scaffold07436-abinit-gene-0.1, maker-scaffold07974-augustus-gene-0.6, maker-scaffold01238-augustus-gene-0.41, maker-scaffold00361-snap-gene-1.13, g80108, snap_masked-scaffold01717-abinit-gene-0.23, maker-scaffold03350-snap-gene-0.23, g68269, g20265, maker-scaffold06890-snap-gene-0.9, snap_masked-scaffold06032-abinit-gene-0.6, g28330, snap_masked-scaffold02336-abinit-gene-0.27, augustus_masked-scaffold00562-abinit-gene-0.2, g21339, maker-scaffold05863-augustus-gene-0.15, g66828, g46274, g3940, g73872,
maker-scaffold00563-augustus-gene-0.17, augustus_masked-scaffold04242-abinit-gene-0.0, g62288, g78733, maker-scaffold03876-augustus-gene-0.22, g1666, maker-scaffold00577-augustus-gene-0.40, maker-scaffold07794-snap-gene-0.11, maker-scaffold10004-snap-gene-0.13, g18354, g16428, augustus_masked-scaffold05728-abinit-gene-0.5, g44864, g66152, maker-scaffold01849-augustus-gene-0.30, augustus_masked-scaffold13654-abinit-gene-0.0, augustus_masked-scaffold02573-abinit-gene-0.8, augustus_masked-scaffold18224-abinit-gene-0.1, g61289, augustus_masked-scaffold04766-abinit-gene-0.5, g72440, g68049, augustus_masked-scaffold11673-abinit-gene-0.0, g68768, g48324,
maker-scaffold03113-augustus-gene-0.13, g10284, g27892, g63865, g61440, maker-scaffold09228-snap-gene-0.11, g11752, g77375, g77561, g13525, augustus_masked-scaffold35559-abinit-gene-0.2, augustus_masked-scaffold01107-abinit-gene-0.8, snap_masked-scaffold02721-abinit-gene-0.24, g1468, maker-scaffold01727-snap-gene-0.42, g28104, g29156, g79534, g8623, maker-scaffold03619-snap-gene-0.25, g54501, g80234, augustus_masked-scaffold06268-abinit-gene-0.3, g43722, g79355,
maker-scaffold01341-augustus-gene-0.39, g36944, augustus_masked-scaffold03126-abinit-gene-0.8, maker-scaffold15608-snap-gene-0.8, g77453, g18090, g13575, maker-scaffold05339-snap-gene-0.12, g52301, g80242, augustus_masked-scaffold00840-abinit-gene-0.6, maker-scaffold09479-snap-gene-0.15, g47262, maker-scaffold01044-snap-gene-0.24, g19926, g64833, maker-scaffold10986-snap-gene-0.12, g32814, g20798, augustus_masked-scaffold00923-abinit-gene-0.9, g59790, maker-scaffold14381-snap-gene-0.10, augustus_masked-scaffold13973-abinit-gene-0.0, g76093, maker-scaffold00305-snap-gene-0.42,
augustus_masked-scaffold19636-abinit-gene-0.0, g74817, g79783, maker-scaffold03500-augustus-gene-0.23, g34479, g78351, g39942, g75419, g70229, g77736, augustus_masked-scaffold00047-abinit-gene-0.2, g24172, g14854, maker-scaffold06727-snap-gene-0.19, g70327, g78985, augustus_masked-scaffold12808-abinit-gene-0.2, g37485, g23670, maker-scaffold20032-augustus-gene-0.4, g50752, g25289, g51885, maker-scaffold06138-augustus-gene-0.12, g9556,
augustus_masked-scaffold01827-abinit-gene-0.5, g60357, g2558, maker-scaffold02204-augustus-gene-0.32, g27137, g23951, maker-scaffold06216-snap-gene-0.14, g75508, g75434, g29616, augustus_masked-scaffold11352-abinit-gene-0.1, g30433, g6895, maker-scaffold01144-snap-gene-0.37, g46430, maker-scaffold06186-augustus-gene-0.14, maker-scaffold02159-snap-gene-0.34, g59619, g20615, maker-scaffold04269-augustus-gene-0.23, g57219, maker-scaffold01001-augustus-gene-0.35, snap_masked-scaffold02167-abinit-gene-0.10, g70145, maker-scaffold02932-snap-gene-0.18,
augustus_masked-scaffold04357-abinit-gene-0.0, g18124, augustus_masked-scaffold03202-abinit-gene-0.1, g2145, augustus_masked-scaffold34683-abinit-gene-0.0, g79672, g41054, g25231, maker-scaffold03620-augustus-gene-0.13, g14406, g75992, g61663, augustus_masked-scaffold00702-abinit-gene-0.1, maker-scaffold03639-augustus-gene-0.18, maker-scaffold18791-snap-gene-0.2, g53243, g28627, g6967, g21239, g76197, snap_masked-scaffold01735-abinit-gene-0.23, maker-scaffold01482-augustus-gene-0.24, g12061, g34050, g76643,
g27506, augustus_masked-scaffold04783-abinit-gene-0.3, augustus_masked-scaffold09324-abinit-gene-0.0, g5869, maker-scaffold29846-snap-gene-0.3, maker-scaffold22723-augustus-gene-0.3, g47711, maker-scaffold15916-snap-gene-0.5, g20603, g41963, maker-scaffold06178-snap-gene-0.14, g17137, augustus_masked-scaffold01883-abinit-gene-0.5, augustus_masked-scaffold16124-abinit-gene-0.1, g74863, augustus_masked-scaffold00444-abinit-gene-1.1, g48404, augustus_masked-scaffold06999-abinit-gene-0.0, augustus_masked-scaffold04097-abinit-gene-0.4, maker-scaffold03267-snap-gene-0.18, augustus_masked-scaffold00361-abinit-gene-0.7, g79793, g24361, g14142, g6287,
augustus_masked-scaffold00240-abinit-gene-0.2, g71307, g31748, maker-scaffold15831-augustus-gene-0.6, maker-scaffold00494-augustus-gene-0.37, g30336, maker-scaffold04010-augustus-gene-0.14, augustus_masked-scaffold03202-abinit-gene-0.6, augustus_masked-scaffold05705-abinit-gene-0.3, g79588, g31769, augustus_masked-scaffold08772-abinit-gene-0.1, augustus_masked-scaffold04197-abinit-gene-0.5, maker-scaffold01830-snap-gene-0.42, maker-scaffold07626-snap-gene-0.7, g37472, maker-scaffold09069-augustus-gene-0.9, g30985, maker-scaffold02123-snap-gene-0.29, g41350, g21570, g33538, maker-scaffold03688-snap-gene-0.20, augustus_masked-scaffold06471-abinit-gene-0.5, maker-scaffold03404-snap-gene-0.37,
augustus_masked-scaffold27996-abinit-gene-0.0, g9951, g57541, g21589, g25837, g52650, g6261, maker-scaffold14184-snap-gene-0.3, maker-scaffold02799-snap-gene-0.24, g2842, g50774, g72946, g5990, snap_masked-scaffold04890-abinit-gene-0.16, g63860, maker-scaffold03700-snap-gene-0.23, g39731, g6971, augustus_masked-scaffold00155-abinit-gene-1.5, maker-scaffold05863-snap-gene-0.18, maker-scaffold03091-augustus-gene-0.21, g46926, maker-scaffold02941-snap-gene-0.20, maker-scaffold00745-augustus-gene-0.38, augustus_masked-scaffold07761-abinit-gene-0.2,
maker-scaffold04679-snap-gene-0.21, g26893, maker-scaffold00036-augustus-gene-1.33, maker-scaffold07897-snap-gene-0.9, g54117, g2679, g16289, maker-scaffold19928-augustus-gene-0.2, g37243, maker-scaffold00814-augustus-gene-0.29, maker-scaffold36070-augustus-gene-0.6, g3060, maker-scaffold20357-snap-gene-0.4, g35365, augustus_masked-scaffold04825-abinit-gene-0.4, g2090, g61, g2031, g28597, g1261, maker-scaffold11644-snap-gene-0.8, maker-scaffold06816-augustus-gene-0.7, g33247, g11086, maker-scaffold03237-snap-gene-0.12,
g79805, maker-scaffold06792-augustus-gene-0.22, maker-scaffold01913-snap-gene-0.22, g70988, g7105, g20699, maker-scaffold19465-snap-gene-0.2, g64099, g78341, maker-scaffold00303-snap-gene-0.53, augustus_masked-scaffold04500-abinit-gene-0.1, maker-scaffold09712-augustus-gene-0.11, g62282, g7547, g25939, g20655, maker-scaffold04391-snap-gene-0.17, g7760, maker-scaffold00024-augustus-gene-1.50, augustus_masked-scaffold02329-abinit-gene-0.0, maker-scaffold12173-augustus-gene-0.10, augustus_masked-scaffold32267-abinit-gene-0.1, g75486, g45148, maker-scaffold07782-augustus-gene-0.11,
maker-scaffold02132-augustus-gene-0.23, g1689, g51106, g31833, g44933, augustus_masked-scaffold02151-abinit-gene-0.6, g25382, g60146, augustus_masked-scaffold00838-abinit-gene-0.12, maker-scaffold03025-augustus-gene-0.16, g74885, g75141, maker-scaffold00890-augustus-gene-0.34, g75507, g3574, maker-scaffold14811-augustus-gene-0.4, g6289, maker-scaffold21850-snap-gene-0.8, g5930, snap_masked-scaffold03417-abinit-gene-0.24, maker-scaffold00006-snap-gene-1.56, maker-scaffold00858-snap-gene-0.37, g62111, g76852, augustus_masked-scaffold00078-abinit-gene-1.15,
g18002, maker-scaffold01447-augustus-gene-0.27, augustus_masked-scaffold16086-abinit-gene-0.0, g5171, g51094, g56924, g22482, augustus_masked-scaffold25822-abinit-gene-0.0, g40931, augustus_masked-scaffold02737-abinit-gene-0.5, g34102, g79183, augustus_masked-scaffold00381-abinit-gene-0.2, maker-scaffold00372-snap-gene-0.41, maker-scaffold00899-augustus-gene-0.36, g75475, augustus_masked-scaffold35559-abinit-gene-0.0, maker-scaffold17662-augustus-gene-0.3, g76831, g45995, g1263, g71983, g79016, g47980, g66844,
maker-scaffold00293-augustus-gene-0.34, g77388, augustus_masked-scaffold35028-abinit-gene-0.1, maker-scaffold01330-snap-gene-0.39, g23016, maker-scaffold08990-snap-gene-0.9, maker-scaffold13544-snap-gene-0.7, maker-scaffold20232-augustus-gene-0.3, g23073, maker-scaffold01979-snap-gene-0.17, g49780, augustus_masked-scaffold05029-abinit-gene-0.4, g60012, g7319, g67792, maker-scaffold02428-augustus-gene-0.21, g47941, g12117, g58184, g51027, maker-scaffold03931-snap-gene-0.16, g29183, maker-scaffold01368-snap-gene-0.32, maker-scaffold09121-snap-gene-0.15, maker-scaffold00068-augustus-gene-1.31,
g13342, g55087, g46187, g32953, g79152, maker-scaffold03827-augustus-gene-0.17, g1312, g25986, maker-scaffold00476-augustus-gene-0.35, augustus_masked-scaffold15637-abinit-gene-0.0, maker-scaffold01527-augustus-gene-0.27, g13508, maker-scaffold11671-snap-gene-0.4, g71175, g75239, g24283, maker-scaffold02479-snap-gene-0.26, g841, g69815, maker-scaffold04456-augustus-gene-0.10, g23796, g15578, g6190, g77502, g72203,
g2726, augustus_masked-scaffold00606-abinit-gene-0.19, augustus_masked-scaffold06109-abinit-gene-0.1, maker-scaffold16879-snap-gene-0.4, augustus_masked-scaffold06478-abinit-gene-0.7, g16478, g7414, maker-scaffold06900-augustus-gene-0.12, g79245, maker-scaffold02243-augustus-gene-0.31, augustus_masked-scaffold07650-abinit-gene-0.1, g50900, g79309, g78617, maker-scaffold05013-augustus-gene-0.7, g6314, augustus_masked-scaffold34747-abinit-gene-0.1, g31116, maker-scaffold01862-snap-gene-0.37, g2612, augustus_masked-scaffold00895-abinit-gene-0.8, maker-scaffold10196-augustus-gene-0.14, maker-scaffold02265-snap-gene-0.24, g684, g78703,
g75509, maker-scaffold03834-snap-gene-0.16, g74542, maker-scaffold02505-augustus-gene-0.20, maker-scaffold02023-augustus-gene-0.31, g74099, g63876, augustus_masked-scaffold08599-abinit-gene-0.3, g51212, snap_masked-scaffold05539-abinit-gene-0.14, maker-scaffold06422-snap-gene-0.6, g12605, g5349, g18652, maker-scaffold30760-snap-gene-0.5, maker-scaffold00059-augustus-gene-1.42, g57724, g6154, maker-scaffold00237-snap-gene-0.41, g44572, g13060, g77943, g69795, maker-scaffold22041-augustus-gene-0.1, maker-scaffold02093-augustus-gene-0.38,
g80222, g42276, g16873, augustus_masked-scaffold00922-abinit-gene-0.6, maker-scaffold00239-augustus-gene-0.40, g75052, maker-scaffold08760-augustus-gene-0.9, g54962, g66898, snap_masked-scaffold23433-abinit-gene-0.3, g70974, augustus_masked-scaffold02569-abinit-gene-0.5, g10008, maker-scaffold05219-snap-gene-0.17, augustus_masked-scaffold14222-abinit-gene-0.0, g42440, augustus_masked-scaffold03471-abinit-gene-0.0, maker-scaffold01877-snap-gene-0.19, augustus_masked-scaffold00930-abinit-gene-0.13, maker-scaffold01728-augustus-gene-0.23, g23755, g46915, g7975, maker-scaffold37437-snap-gene-0.6, augustus_masked-scaffold13422-abinit-gene-0.0,
g28695, augustus_masked-scaffold03237-abinit-gene-0.3, snap_masked-scaffold31471-abinit-gene-0.1, g27908, g5466, g76853, g3631, g52438, g69268, g19974, g67596, g5631, g918, g41110, g23101, g80192, augustus_masked-scaffold24140-abinit-gene-0.0, g76095, maker-scaffold04786-snap-gene-0.14, g8061, maker-scaffold12950-augustus-gene-0.7, g22585, g34984, g14192, g20523,
maker-scaffold19284-snap-gene-0.11, g879, maker-scaffold09727-augustus-gene-0.4, snap_masked-scaffold00570-abinit-gene-0.17, maker-scaffold01190-snap-gene-0.35, g13642, g32062, maker-scaffold01191-snap-gene-0.53, g9877, g77083, g8851, maker-scaffold12770-snap-gene-0.7, maker-scaffold04613-augustus-gene-0.16, g35079, augustus_masked-scaffold05002-abinit-gene-0.2, g33593, g47177, g23889, maker-scaffold04441-snap-gene-0.17, g21898, g78623, augustus_masked-scaffold08189-abinit-gene-0.1, g24897, g24297, g61465,
g30792, g12529, maker-scaffold06835-snap-gene-0.19, maker-scaffold05441-snap-gene-0.13, maker-scaffold00062-augustus-gene-0.20, maker-scaffold04368-snap-gene-0.24, g55034, augustus_masked-scaffold03969-abinit-gene-0.1, augustus_masked-scaffold09971-abinit-gene-0.2, g37381, g26203, g56286, g45740, g19810, maker-scaffold10362-augustus-gene-0.3, g79373, maker-scaffold03579-snap-gene-0.20, g19592, g65475, maker-scaffold00079-augustus-gene-0.30, g77098, maker-scaffold09415-augustus-gene-0.11, g17535, g695, g69646,
g80008, maker-scaffold01813-augustus-gene-0.25, maker-scaffold00945-snap-gene-0.40, g136, g39873, g79940, augustus_masked-scaffold00772-abinit-gene-0.5, g25419, augustus_masked-scaffold02357-abinit-gene-0.10, g46912, g11244, g3210, g76710, g30289, g71243, g42013, maker-scaffold05996-augustus-gene-0.4, g12994, augustus_masked-scaffold02569-abinit-gene-0.0, g21013, maker-scaffold20750-snap-gene-0.4, maker-scaffold00396-augustus-gene-0.31, maker-scaffold01856-augustus-gene-0.25, maker-scaffold01943-augustus-gene-0.29, g2823,
maker-scaffold00490-snap-gene-0.44, maker-scaffold02332-snap-gene-0.37, maker-scaffold05419-snap-gene-0.10, g75770, g72084, g18332, g78914, g37917, maker-scaffold02645-augustus-gene-0.24, g48648, maker-scaffold01011-snap-gene-0.46, maker-scaffold15698-snap-gene-0.0, maker-scaffold05168-augustus-gene-0.16, g17546, maker-scaffold01814-snap-gene-0.34, g38468, maker-scaffold00352-augustus-gene-0.35, g15798, augustus_masked-scaffold09941-abinit-gene-0.0, maker-scaffold01727-augustus-gene-0.32, g68819, g47755, maker-scaffold27953-augustus-gene-0.2, g59352, g47181,
g67587, maker-scaffold00760-snap-gene-0.44, g20007, augustus_masked-scaffold01143-abinit-gene-0.3, g40406, g60527, g69413, g29611, g31170, g77560, augustus_masked-scaffold07837-abinit-gene-0.5, g57996, g24452, g15387, maker-scaffold11711-snap-gene-0.9, g3431, g75949, maker-scaffold08197-augustus-gene-0.9, g30033, maker-scaffold00221-snap-gene-0.32, maker-scaffold04746-snap-gene-0.22, augustus_masked-scaffold02463-abinit-gene-0.3, maker-scaffold00446-augustus-gene-0.31, snap_masked-scaffold33033-abinit-gene-0.2, snap_masked-scaffold09860-abinit-gene-0.8,
g7156, g54832, maker-scaffold04391-augustus-gene-0.12, g16751, augustus_masked-scaffold02194-abinit-gene-0.1, g64329, g14702, g78063, snap_masked-scaffold06976-abinit-gene-0.7, g73062, maker-scaffold10990-augustus-gene-0.7, maker-scaffold00491-augustus-gene-1.12, g40396, maker-scaffold07292-snap-gene-0.4, g14567, g53155, maker-scaffold02260-augustus-gene-0.22, g54576, g77577, maker-scaffold00618-augustus-gene-0.44, maker-scaffold10054-snap-gene-0.9, maker-scaffold17112-augustus-gene-0.3, g75987, g5928, augustus_masked-scaffold03139-abinit-gene-0.0,
g76474, g72559, g55610, augustus_masked-scaffold01607-abinit-gene-0.0, maker-scaffold01334-snap-gene-0.33, g22137, maker-scaffold02204-snap-gene-0.35, g48698, g59044, maker-scaffold08244-snap-gene-0.19, g67404, g61442, g72609, g21668, g67605, maker-scaffold02999-augustus-gene-0.26, g62734, g18048, g19417, maker-scaffold01037-augustus-gene-0.41, maker-scaffold14235-augustus-gene-0.5, g15955, maker-scaffold03728-snap-gene-0.14, g52654, g63713,
g1676, snap_masked-scaffold00298-abinit-gene-0.25, g15064, snap_masked-scaffold28814-abinit-gene-0.7, g56791, g52909, maker-scaffold12068-augustus-gene-0.10, maker-scaffold00710-snap-gene-0.48, g54875, augustus_masked-scaffold00026-abinit-gene-1.2, maker-scaffold01669-snap-gene-0.32, g7043, g34834, g71021, g79570, g17347, g35820, maker-scaffold21108-snap-gene-0.5, g38877, maker-scaffold04150-augustus-gene-0.12, g75389, g1643, g22888, g4984, g56915,
g54565, g53321, augustus_masked-scaffold11292-abinit-gene-0.1, g18664, augustus_masked-scaffold41211-abinit-gene-0.0, g42335, g24711, g70628, g13440, maker-scaffold06120-snap-gene-0.24, g66770, augustus_masked-scaffold26934-abinit-gene-0.0, augustus_masked-scaffold36348-abinit-gene-0.0, maker-scaffold19146-snap-gene-0.3, g47741, g71166, augustus_masked-scaffold04773-abinit-gene-0.2, maker-scaffold00215-augustus-gene-0.33, g49160, g73278, maker-scaffold15695-snap-gene-0.7, g51621, maker-scaffold01858-snap-gene-0.31, maker-scaffold02054-augustus-gene-0.26, g38757,
g47972, maker-scaffold09633-augustus-gene-0.11, maker-scaffold02819-augustus-gene-0.29, g31838, maker-scaffold01342-augustus-gene-0.30, maker-scaffold12513-augustus-gene-0.6, g66629, g53736, maker-scaffold21975-augustus-gene-0.1, maker-scaffold01232-snap-gene-0.23, maker-scaffold00995-augustus-gene-0.36, g19896, g30996, augustus_masked-scaffold00732-abinit-gene-0.7, g19413, g56732, maker-scaffold07939-augustus-gene-0.10, maker-scaffold00323-augustus-gene-1.17, g73607, g55448, g61573, g31208, g9474, augustus_masked-scaffold14621-abinit-gene-0.2, snap_masked-scaffold02225-abinit-gene-0.17,
snap_masked-scaffold00037-abinit-gene-1.46, maker-scaffold00386-snap-gene-0.25, augustus_masked-scaffold03181-abinit-gene-0.7, g27183, g63591, g26007, augustus_masked-scaffold30808-abinit-gene-0.0, maker-scaffold05312-augustus-gene-0.11, g36622, augustus_masked-scaffold30721-abinit-gene-0.1, augustus_masked-scaffold00362-abinit-gene-0.0, maker-scaffold17477-augustus-gene-0.3, g25985, g64515, g18120, g64834, augustus_masked-scaffold05048-abinit-gene-0.0, g15282, g39457, augustus_masked-scaffold07922-abinit-gene-0.3, augustus_masked-scaffold05420-abinit-gene-0.4, g25193, maker-scaffold08201-snap-gene-0.8, g35982, g68021,
g77489, augustus_masked-scaffold06808-abinit-gene-0.4, g29300, augustus_masked-scaffold32537-abinit-gene-0.2, g21039, g75398, g68870, g36744, g37687, maker-scaffold09364-augustus-gene-0.6, g72430, maker-scaffold00248-snap-gene-0.30, maker-scaffold01062-snap-gene-0.41, maker-scaffold02940-augustus-gene-0.17, g52593, g48764, maker-scaffold10256-snap-gene-0.1, maker-scaffold02549-snap-gene-0.32, maker-scaffold24368-snap-gene-0.1, maker-scaffold01823-augustus-gene-0.19, g78657, maker-scaffold06604-augustus-gene-0.13, augustus_masked-scaffold05278-abinit-gene-0.3, augustus_masked-scaffold00162-abinit-gene-0.4, augustus_masked-scaffold05750-abinit-gene-0.6,
g70468, g77030, g19644, g42146, maker-scaffold01637-augustus-gene-0.33, g15480, maker-scaffold15013-snap-gene-0.4, g79859, g22229, maker-scaffold22356-snap-gene-0.6, g53605, maker-scaffold05473-augustus-gene-0.14, maker-scaffold03709-augustus-gene-0.14, g39941, augustus_masked-scaffold05979-abinit-gene-0.4, maker-scaffold04049-snap-gene-0.25, g10541, g41245, g5791, g24657, g13319, maker-scaffold04195-augustus-gene-0.9, g5633, g54202, g30467,
g75860, g41379, g42095, g59727, g53909, maker-scaffold01240-snap-gene-0.25, g79211, g56666, snap_masked-scaffold08328-abinit-gene-0.3, g69577, maker-scaffold02167-snap-gene-0.21, maker-scaffold01302-augustus-gene-0.35, g16996, maker-scaffold09625-snap-gene-0.10, g52728, g39701, g50502, g62839, g76730, g66589, augustus_masked-scaffold35392-abinit-gene-0.0, maker-scaffold00997-snap-gene-0.21, g80061, g41229, g76866,
maker-scaffold03758-snap-gene-0.28, g40523, maker-scaffold02462-augustus-gene-0.13, g30279, g26664, g79676, g76250, g36181, g78353, g41519, g8811, g1100, maker-scaffold00141-snap-gene-0.36, g37592, augustus_masked-scaffold01872-abinit-gene-0.8, g63369, g74174, g67949, g20920, maker-scaffold01386-augustus-gene-0.42, g13325, g11304, augustus_masked-scaffold00671-abinit-gene-0.5, g318, maker-scaffold06594-augustus-gene-0.19,
g77178, g42848, augustus_masked-scaffold07642-abinit-gene-0.2, maker-scaffold03661-augustus-gene-0.24, snap_masked-scaffold03065-abinit-gene-0.13, g54287, augustus_masked-scaffold00318-abinit-gene-0.8, maker-scaffold04898-augustus-gene-0.14, maker-scaffold02002-snap-gene-0.40, g67117, g28878, g51308, maker-scaffold10639-snap-gene-0.12, g78520, g50418, g47997, g48786, g51130, g14267, augustus_masked-scaffold23033-abinit-gene-0.0, maker-scaffold01744-snap-gene-0.38, maker-scaffold08510-augustus-gene-0.13, augustus_masked-scaffold02957-abinit-gene-0.2, g5790, g27413,
g41186, g6532, g41280, augustus_masked-scaffold05823-abinit-gene-0.0, maker-scaffold00560-snap-gene-0.42, g69288, g78081, g71428, maker-scaffold01077-augustus-gene-0.31, snap_masked-scaffold35378-abinit-gene-0.3, g27306, g9326, g2310, augustus_masked-scaffold11204-abinit-gene-0.0, snap_masked-scaffold06008-abinit-gene-0.9, g19241, g678, g16744, g78173, maker-scaffold01009-augustus-gene-0.43, g22460, g22639, g73681, g45372, g60565,
g15228, maker-scaffold08701-snap-gene-0.7, g71481, g48771, g45468, g1630, maker-scaffold04588-augustus-gene-0.18, snap_masked-scaffold29654-abinit-gene-0.4, maker-scaffold00207-snap-gene-0.26, maker-scaffold03643-augustus-gene-0.22, g64453, g61809, augustus_masked-scaffold02790-abinit-gene-0.8, g49693, g66835, g42328, augustus_masked-scaffold26385-abinit-gene-0.0, g40507, g57227, maker-scaffold15307-augustus-gene-0.6, g80070, snap_masked-scaffold00172-abinit-gene-1.21, augustus_masked-scaffold13025-abinit-gene-0.0, g34648, g47334,
maker-scaffold07326-augustus-gene-0.11, maker-scaffold05124-snap-gene-0.8, augustus_masked-scaffold02712-abinit-gene-0.5, g1226, snap_masked-scaffold29725-abinit-gene-0.1, snap_masked-scaffold20207-abinit-gene-0.1, g57257, snap_masked-scaffold06187-abinit-gene-0.7, g28532, g12123, snap_masked-scaffold36931-abinit-gene-0.3, g48405, g43648, maker-scaffold01856-augustus-gene-0.26, augustus_masked-scaffold03308-abinit-gene-0.1, maker-scaffold10184-snap-gene-0.10, maker-scaffold09123-snap-gene-0.18, g23659, g6383, snap_masked-scaffold36134-abinit-gene-0.5, g75595, g63404, augustus_masked-scaffold00827-abinit-gene-0.12, g73845, maker-scaffold06628-augustus-gene-0.15,
g46307, maker-scaffold00364-snap-gene-1.14, g59582, maker-scaffold03973-snap-gene-0.14, g74916, g72819, g11928, maker-scaffold03119-snap-gene-0.24, g13911, g49845, g9526, g57469, g79291, augustus_masked-scaffold00732-abinit-gene-0.8, maker-scaffold01188-snap-gene-0.34, maker-scaffold00263-snap-gene-1.33, augustus_masked-scaffold00036-abinit-gene-0.0, maker-scaffold08156-augustus-gene-0.10, g9084, g57174, g75387, augustus_masked-scaffold04320-abinit-gene-0.7, g78077, maker-scaffold00522-snap-gene-1.14, snap_masked-scaffold08099-abinit-gene-0.7,
augustus_masked-scaffold00971-abinit-gene-0.7, g2921, g69415, g77524, g77423, g66165, g21396, maker-scaffold00163-augustus-gene-1.30, maker-scaffold13666-snap-gene-0.11, maker-scaffold03160-augustus-gene-0.23, g983, maker-scaffold02308-augustus-gene-0.26, g62593, g21287, g22843, maker-scaffold10504-snap-gene-0.8, maker-scaffold01881-snap-gene-0.31, g30993, snap_masked-scaffold31061-abinit-gene-0.2, g50802, maker-scaffold01228-augustus-gene-0.65, g10861, g40788, maker-scaffold01628-augustus-gene-0.26, maker-scaffold10619-snap-gene-0.13
